Organism: Petunia axillaris
Source: MapMan bin assignment (PLAZA 5.0)

Genes assigned to this bin (1):
- Peaxi162Scf00017g00816

MapMan bin: Protein homeostasis > ubiquitin-proteasome system > N-degron pathways > Ac/N-degron pathway > Doa10 E3 ubiquitin ligase complex > E2 ubiquitin-conjugating component Ubc32
Identifier: 19.2.1.1.1.2
Parent bin: Protein homeostasis > ubiquitin-proteasome system > N-degron pathways > Ac/N-degron pathway > Doa10 E3 ubiquitin ligase complex
